L-arabinose degradation via L-ribulose in Propionispora hippei DSM 15287

Class: Carbohydrate degradation. Proteins placed by automatic annotation (unreviewed entries).

Sub-pathway: D-xylulose 5-phosphate from L-arabinose (bacterial route)
Step 1 of 3: L-arabinose isomerase (EC 5.3.1.4). Genes: araA (SAMN02745170_01961, A0A1M6HEZ4)
  beta-L-arabinopyranose = L-ribulose [RHEA:14821]
Step 2 of 3: ribulokinase (EC 2.7.1.16). Genes: araB (SAMN02745170_01963, A0A1M6HF86)
  L-ribulose + ATP = L-ribulose 5-phosphate + ADP + H(+) [RHEA:22072]
  D-ribulose + ATP = D-ribulose 5-phosphate + ADP + H(+) [RHEA:17601]
